One subsystem of Mouse-GEM, a genome-scale metabolic model of Mus musculus, version 2.1.0: 76 reactions and 61 genes.

1. glycerol:NADP+ oxidoreductase, EC 1.1.1.1, 1.1.1.2, 1.1.1.21, 1.1.1.72
   glyceraldehyde + H+ + NADPH <-> glycerol + NADP+  (cytosol)
   Genes: Akr1b1 or Akr1a1 or Adh6b or Adh1 or Adh5 or Akr1b8 or Adh4
   Evidence: PMID 11716357, 6753936, 6815419, 8916913, 9693960

2. D-Glyceraldehyde:NAD+ oxidoreductase, EC 1.2.1.3
   glyceraldehyde + H2O + NAD+ -> glycerate + 2 H+ + NADH  (cytosol)
   Genes: Aldh3a2 or Aldh2 or Aldh1b1 or Aldh9a1 or Aldh7a1
   Evidence: PMID 12705826, 170276, 6189823, 6285247, 8155713

3. glycerol:NADP+ oxidoreductase, EC 1.1.1.1, 1.1.1.2, 1.1.1.21, 1.1.1.72
   glycerol + NADP+ -> glyceraldehyde + H+ + NADPH  (mitochondria)
   Genes: Akr1b1 or Akr1a1 or Adh6b or Adh1 or Adh5 or Akr1b8 or Adh4
   Evidence: PMID 11716357, 6753936, 6815419, 8916913, 9693960

4. D-Glyceraldehyde:NAD+ oxidoreductase, EC 1.2.1.3
   glyceraldehyde + H2O + NAD+ -> glycerate + 2 H+ + NADH  (mitochondria)
   Genes: Aldh3a2 or Aldh2 or Aldh1b1 or Aldh9a1 or Aldh7a1
   Evidence: PMID 12705826, 170276, 6189823, 6285247, 8155713

5. phosphatidylcholine 2-acylhydrolase, EC 3.1.1.4
   H2O + PC-LD pool -> 2-lysolecithin pool + H+ + fatty acid pool  (endoplasmic reticulum)
   Genes: Pla2g10 or Pla2g3 or Pla2g4c or Pla2g4a or Pla2g2d or Pla2g12a or Pla2g5 or Pla2g2f or Pla2g4d or Plb1 or Pla2g4f or Pla2g1b or Plaat3 or Pla2g6 or Pla2g4e or Pla2g2a or Pla2g2e or Pla2g4b
   Evidence: PMID 11275266, 14744027, 7356635

6. glycerol-3-phosphate 1-O-acyltransferase (lauroyl-CoA), EC 2.3.1.15
   lauroyl-CoA + sn-glycerol-3-phosphate -> 1-acylglycerol-3P-laur + CoA  (cytosol)
   Genes: Gpam or Gpat3 or Gpat4 or Gpat2
   Evidence: PMID 12573444, 17170135, 17389595

7. glycerol-3-phosphate 1-O-acyltransferase (sn-glycerol-3-phosphate), EC 2.3.1.15
   sn-glycerol-3-phosphate + tridecanoyl-CoA -> 1-acylglycerol-3P-tridec + CoA  (cytosol)
   Genes: Gpam or Gpat3 or Gpat4 or Gpat2
   Evidence: PMID 12573444, 17170135, 17389595

8. glycerol-3-phosphate 1-O-acyltransferase (myristoyl-CoA), EC 2.3.1.15
   myristoyl-CoA + sn-glycerol-3-phosphate -> 1-acylglycerol-3P-myrist + CoA  (cytosol)
   Genes: Gpam or Gpat3 or Gpat4 or Gpat2
   Evidence: PMID 12573444, 17170135, 17389595

9. glycerol-3-phosphate 1-O-acyltransferase ((9E)-tetradecenoyl-CoA), EC 2.3.1.15
   (9E)-tetradecenoyl-CoA + sn-glycerol-3-phosphate -> 1-acylglycerol-3P-9-tetrade + CoA  (cytosol)
   Genes: Gpam or Gpat3 or Gpat4 or Gpat2
   Evidence: PMID 12573444, 17170135, 17389595

10. glycerol-3-phosphate 1-O-acyltransferase ((7Z)-tetradecenoyl-CoA), EC 2.3.1.15
   (7Z)-tetradecenoyl-CoA + sn-glycerol-3-phosphate -> 1-acylglycerol-3P-7-tetrade + CoA  (cytosol)
   Genes: Gpam or Gpat3 or Gpat4 or Gpat2
   Evidence: PMID 12573444, 17170135, 17389595

11. glycerol-3-phosphate 1-O-acyltransferase (5-tetradecenoyl-CoA), EC 2.3.1.15
   5-tetradecenoyl-CoA + sn-glycerol-3-phosphate -> 1-acylglycerol-3P-5-tetrade + CoA  (cytosol)
   Genes: Gpam or Gpat3 or Gpat4 or Gpat2
   Evidence: PMID 12573444, 17170135, 17389595

12. glycerol-3-phosphate 1-O-acyltransferase (pentadecanoyl-CoA), EC 2.3.1.15
   pentadecanoyl-CoA + sn-glycerol-3-phosphate -> 1-acylglycerol-3P-pentade + CoA  (cytosol)
   Genes: Gpam or Gpat3 or Gpat4 or Gpat2
   Evidence: PMID 12573444, 17170135, 17389595

13. glycerol-3-phosphate 1-O-acyltransferase (palmitoyl-CoA), EC 2.3.1.15
   palmitoyl-CoA + sn-glycerol-3-phosphate -> 1-acylglycerol-3P-palm + CoA  (cytosol)
   Genes: Gpam or Gpat3 or Gpat4 or Gpat2
   Evidence: PMID 12573444, 17170135, 17389595

14. glycerol-3-phosphate 1-O-acyltransferase (palmitoleoyl-CoA), EC 2.3.1.15
   palmitoleoyl-CoA + sn-glycerol-3-phosphate -> 1-acylglycerol-3P-palmn + CoA  (cytosol)
   Genes: Gpam or Gpat3 or Gpat4 or Gpat2
   Evidence: PMID 12573444, 17170135, 17389595

15. glycerol-3-phosphate 1-O-acyltransferase (7-hexadecenoyl-CoA), EC 2.3.1.15
   7-hexadecenoyl-CoA + sn-glycerol-3-phosphate -> 1-acylglycerol-3P-7-hexade + CoA  (cytosol)
   Genes: Gpam or Gpat3 or Gpat4 or Gpat2
   Evidence: PMID 12573444, 17170135, 17389595

16. glycerol-3-phosphate 1-O-acyltransferase (heptadecanoyl-CoA), EC 2.3.1.15
   heptadecanoyl-CoA + sn-glycerol-3-phosphate -> 1-acylglycerol-3P-heptade + CoA  (cytosol)
   Genes: Gpam or Gpat3 or Gpat4 or Gpat2
   Evidence: PMID 12573444, 17170135, 17389595

17. glycerol-3-phosphate 1-O-acyltransferase ((10Z)-heptadecenoyl-CoA), EC 2.3.1.15
   (10Z)-heptadecenoyl-CoA + sn-glycerol-3-phosphate -> 1-acylglycerol-3P-10-heptade + CoA  (cytosol)
   Genes: Gpam or Gpat3 or Gpat4 or Gpat2
   Evidence: PMID 12573444, 17170135, 17389595

18. glycerol-3-phosphate 1-O-acyltransferase (9-heptadecenoyl-CoA), EC 2.3.1.15
   9-heptadecenoyl-CoA + sn-glycerol-3-phosphate -> 1-acylglycerol-3P-9-heptade + CoA  (cytosol)
   Genes: Gpam or Gpat3 or Gpat4 or Gpat2
   Evidence: PMID 12573444, 17170135, 17389595

19. glycerol-3-phosphate 1-O-acyltransferase (sn-glycerol-3-phosphate), EC 2.3.1.15
   sn-glycerol-3-phosphate + stearoyl-CoA -> 1-acylglycerol-3P-stea + CoA  (cytosol)
   Genes: Gpam or Gpat3 or Gpat4 or Gpat2
   Evidence: PMID 12573444, 17170135, 17389595

20. glycerol-3-phosphate 1-O-acyltransferase ((13Z)-octadecenoyl-CoA), EC 2.3.1.15
   (13Z)-octadecenoyl-CoA + sn-glycerol-3-phosphate -> 1-acylglycerol-3P-13-octade + CoA  (cytosol)
   Genes: Gpam or Gpat3 or Gpat4 or Gpat2
   Evidence: PMID 12573444, 17170135, 17389595

21. glycerol-3-phosphate 1-O-acyltransferase (cis-vaccenoyl-CoA), EC 2.3.1.15
   cis-vaccenoyl-CoA + sn-glycerol-3-phosphate -> 1-acylglycerol-3P-cis-vac + CoA  (cytosol)
   Genes: Gpam or Gpat3 or Gpat4 or Gpat2
   Evidence: PMID 12573444, 17170135, 17389595

22. glycerol-3-phosphate 1-O-acyltransferase (oleoyl-CoA), EC 2.3.1.15
   oleoyl-CoA + sn-glycerol-3-phosphate -> 1-acylglycerol-3P-ol + CoA  (cytosol)
   Genes: Gpam or Gpat3 or Gpat4 or Gpat2
   Evidence: PMID 12573444, 17170135, 17389595

23. glycerol-3-phosphate 1-O-acyltransferase ((9E)-octadecenoyl-CoA), EC 2.3.1.15
   (9E)-octadecenoyl-CoA + sn-glycerol-3-phosphate -> 1-acylglycerol-3P-9-octade + CoA  (cytosol)
   Genes: Gpam or Gpat3 or Gpat4 or Gpat2
   Evidence: PMID 12573444, 17170135, 17389595

24. glycerol-3-phosphate 1-O-acyltransferase ((7Z)-octadecenoyl-CoA), EC 2.3.1.15
   (7Z)-octadecenoyl-CoA + sn-glycerol-3-phosphate -> 1-acylglycerol-3P-7-octade + CoA  (cytosol)
   Genes: Gpam or Gpat3 or Gpat4 or Gpat2
   Evidence: PMID 12573444, 17170135, 17389595

25. glycerol-3-phosphate 1-O-acyltransferase ((6Z,9Z)-octadecadienoyl-CoA), EC 2.3.1.15
   (6Z,9Z)-octadecadienoyl-CoA + sn-glycerol-3-phosphate -> 1-acylglycerol-3P-6,9-octa + CoA  (cytosol)
   Genes: Gpam or Gpat3 or Gpat4 or Gpat2
   Evidence: PMID 12573444, 17170135, 17389595

26. glycerol-3-phosphate 1-O-acyltransferase (nonadecanoyl-CoA), EC 2.3.1.15
   nonadecanoyl-CoA + sn-glycerol-3-phosphate -> 1-acylglycerol-3P-nanode + CoA  (cytosol)
   Genes: Gpam or Gpat3 or Gpat4 or Gpat2

27. glycerol-3-phosphate 1-O-acyltransferase (eicosanoyl-CoA), EC 2.3.1.15
   eicosanoyl-CoA + sn-glycerol-3-phosphate -> 1-acylglycerol-3P-eico + CoA  (cytosol)
   Genes: Gpam or Gpat3 or Gpat4 or Gpat2
   Evidence: PMID 12573444, 17170135, 17389595

28. glycerol-3-phosphate 1-O-acyltransferase ((13Z)-eicosenoyl-CoA), EC 2.3.1.15
   (13Z)-eicosenoyl-CoA + sn-glycerol-3-phosphate -> 1-acylglycerol-3P-13-eicose + CoA  (cytosol)
   Genes: Gpam or Gpat3 or Gpat4 or Gpat2
   Evidence: PMID 12573444, 17170135, 17389595

29. glycerol-3-phosphate 1-O-acyltransferase ((11Z)-eicosenoyl-CoA), EC 2.3.1.15
   (11Z)-eicosenoyl-CoA + sn-glycerol-3-phosphate -> 1-acylglycerol-3P-11-eico + CoA  (cytosol)
   Genes: Gpam or Gpat3 or Gpat4 or Gpat2
   Evidence: PMID 12573444, 17170135, 17389595

30. glycerol-3-phosphate 1-O-acyltransferase (9-eicosenoyl-CoA), EC 2.3.1.15
   9-eicosenoyl-CoA + sn-glycerol-3-phosphate -> 1-acylglycerol-3P-9-eicose + CoA  (cytosol)
   Genes: Gpam or Gpat3 or Gpat4 or Gpat2
   Evidence: PMID 12573444, 17170135, 17389595

31. glycerol-3-phosphate 1-O-acyltransferase ((8Z,11Z)-eicosadienoyl-CoA), EC 2.3.1.15
   (8Z,11Z)-eicosadienoyl-CoA + sn-glycerol-3-phosphate -> 1-acylglycerol-3P-8,11-eico + CoA  (cytosol)
   Genes: Gpam or Gpat3 or Gpat4 or Gpat2
   Evidence: PMID 12573444, 17170135, 17389595

32. glycerol-3-phosphate 1-O-acyltransferase ((5Z,8Z,11Z)-eicosatrienoyl-CoA), EC 2.3.1.15
   (5Z,8Z,11Z)-eicosatrienoyl-CoA + sn-glycerol-3-phosphate -> 1-acylglycerol-3P-5,8,11-eico + CoA  (cytosol)
   Genes: Gpam or Gpat3 or Gpat4 or Gpat2
   Evidence: PMID 12573444, 17170135, 17389595

33. glycerol-3-phosphate 1-O-acyltransferase (heneicosanoyl-CoA), EC 2.3.1.15
   heneicosanoyl-CoA + sn-glycerol-3-phosphate -> 1-acylglycerol-3P-heneico + CoA  (cytosol)
   Genes: Gpam or Gpat3 or Gpat4 or Gpat2

34. glycerol-3-phosphate 1-O-acyltransferase (docosanoyl-CoA), EC 2.3.1.15
   docosanoyl-CoA + sn-glycerol-3-phosphate -> 1-acylglycerol-3P-docosa + CoA  (cytosol)
   Genes: Gpam or Gpat3 or Gpat4 or Gpat2
   Evidence: PMID 12573444, 17170135, 17389595

35. glycerol-3-phosphate 1-O-acyltransferase ((13Z)-docosenoyl-CoA), EC 2.3.1.15
   (13Z)-docosenoyl-CoA + sn-glycerol-3-phosphate -> 1-acylglycerol-3P-13-docose + CoA  (cytosol)
   Genes: Gpam or Gpat3 or Gpat4 or Gpat2
   Evidence: PMID 12573444, 17170135, 17389595

36. glycerol-3-phosphate 1-O-acyltransferase ((11Z)-docosenoyl-CoA), EC 2.3.1.15
   (11Z)-docosenoyl-CoA + sn-glycerol-3-phosphate -> 1-acylglycerol-3P-11-docose + CoA  (cytosol)
   Genes: Gpam or Gpat3 or Gpat4 or Gpat2
   Evidence: PMID 12573444, 17170135, 17389595

37. glycerol-3-phosphate 1-O-acyltransferase (sn-glycerol-3-phosphate), EC 2.3.1.15
   sn-glycerol-3-phosphate + tricosanoyl-CoA -> 1-acylglycerol-3P-trico + CoA  (cytosol)
   Genes: Gpam or Gpat3 or Gpat4 or Gpat2
   Evidence: PMID 12573444, 17170135, 17389595

38. glycerol-3-phosphate 1-O-acyltransferase (sn-glycerol-3-phosphate), EC 2.3.1.15
   sn-glycerol-3-phosphate + tetracosanoyl-CoA -> 1-acylglycerol-3P-tetraco + CoA  (cytosol)
   Genes: Gpam or Gpat3 or Gpat4 or Gpat2
   Evidence: PMID 12573444, 17170135, 17389595

39. glycerol-3-phosphate 1-O-acyltransferase ((15Z)-tetracosenoyl-CoA), EC 2.3.1.15
   (15Z)-tetracosenoyl-CoA + sn-glycerol-3-phosphate -> 1-acylglycerol-3P-15-tetra + CoA  (cytosol)
   Genes: Gpam or Gpat3 or Gpat4 or Gpat2
   Evidence: PMID 12573444, 17170135, 17389595

40. glycerol-3-phosphate 1-O-acyltransferase (hexacosanoyl-CoA), EC 2.3.1.15
   hexacosanoyl-CoA + sn-glycerol-3-phosphate -> 1-acylglycerol-3P-hexacosa + CoA  (cytosol)
   Genes: Gpam or Gpat3 or Gpat4 or Gpat2
   Evidence: PMID 12573444, 17170135, 17389595

41. glycerol-3-phosphate 1-O-acyltransferase (hexacosenoyl-CoA), EC 2.3.1.15
   hexacosenoyl-CoA + sn-glycerol-3-phosphate -> 1-acylglycerol-3P-hexecose + CoA  (cytosol)
   Genes: Gpam or Gpat3 or Gpat4 or Gpat2
   Evidence: PMID 12573444, 17170135, 17389595

42. glycerol-3-phosphate 1-O-acyltransferase (linolenoyl-CoA), EC 2.3.1.15
   linolenoyl-CoA + sn-glycerol-3-phosphate -> 1-acylglycerol-3P-linolen + CoA  (cytosol)
   Genes: Gpam or Gpat3 or Gpat4 or Gpat2
   Evidence: PMID 12573444, 17170135, 17389595

43. glycerol-3-phosphate acyltransferase, EC 2.3.1.15
   (6Z,9Z,12Z,15Z)-octadecatetraenoyl-CoA + sn-glycerol-3-phosphate -> 1-acylglycerol-3P-6,9,12,15-octa + CoA  (cytosol)
   Genes: Gpam or Gpat3 or Gpat4 or Gpat2
   Evidence: PMID 12573444, 17170135, 17389595

44. glycerol-3-phosphate 1-O-acyltransferase ((8Z,11Z,14Z,17Z)-eicosatetraenoyl-CoA), EC 2.3.1.15
   (8Z,11Z,14Z,17Z)-eicosatetraenoyl-CoA + sn-glycerol-3-phosphate -> 1-acylglycerol-3P-8,11,14,17-eico + CoA  (cytosol)
   Genes: Gpam or Gpat3 or Gpat4 or Gpat2
   Evidence: PMID 12573444, 17170135, 17389595

45. glycerol-3-phosphate acyltransferase, EC 2.3.1.15
   (5Z,8Z,11Z,14Z,17Z)-eicosapentaenoyl-CoA + sn-glycerol-3-phosphate -> 1-acylglycerol-3P-5,8,11,14,17-eico + CoA  (cytosol)
   Genes: Gpam or Gpat3 or Gpat4 or Gpat2
   Evidence: PMID 12573444, 17170135, 17389595

46. glycerol-3-phosphate acyltransferase, EC 2.3.1.15
   (7Z,10Z,13Z,16Z,19Z)-docosapentaenoyl-CoA + sn-glycerol-3-phosphate -> 1-acylglycerol-3P-7,10,13,16,19-docosa + CoA  (cytosol)
   Genes: Gpam or Gpat3 or Gpat4 or Gpat2
   Evidence: PMID 12573444, 17170135, 17389595

47. glycerol-3-phosphate acyltransferase ((9Z,12Z,15Z,18Z,21Z)...), EC 2.3.1.15
   (9Z,12Z,15Z,18Z,21Z)-tetracosapentaenoyl-CoA + sn-glycerol-3-phosphate -> 1-acylglycerol-3P-9,12,15,18,21-tetra + CoA  (cytosol)
   Genes: Gpam or Gpat3 or Gpat4 or Gpat2
   Evidence: PMID 12573444, 17170135, 17389595

48. glycerol-3-phosphate acyltransferase, EC 2.3.1.15
   (6Z,9Z,12Z,15Z,18Z,21Z)-tetracosahexaenoyl-CoA + sn-glycerol-3-phosphate -> 1-acylglycerol-3P-6,9,12,15,18,21-tetra + CoA  (cytosol)
   Genes: Gpam or Gpat3 or Gpat4 or Gpat2
   Evidence: PMID 12573444, 17170135, 17389595

49. glycerol-3-phosphate acyltransferase, EC 2.3.1.15
   (4Z,7Z,10Z,13Z,16Z,19Z)-docosahexaenoyl-CoA + sn-glycerol-3-phosphate -> 1-acylglycerol-3P-4,7,10,13,16,19-doco + CoA  (cytosol)
   Genes: Gpam or Gpat3 or Gpat4 or Gpat2
   Evidence: PMID 12573444, 17170135, 17389595

50. glycerol-3-phosphate 1-O-acyltransferase ((11Z,14Z,17Z)-eicosatrienoyl-CoA), EC 2.3.1.15
   (11Z,14Z,17Z)-eicosatrienoyl-CoA + sn-glycerol-3-phosphate -> 1-acylglycerol-3P-11,14,17-eico + CoA  (cytosol)
   Genes: Gpam or Gpat3 or Gpat4 or Gpat2
   Evidence: PMID 12573444, 17170135, 17389595

51. glycerol-3-phosphate 1-O-acyltransferase (13,16,19-docosatrienoyl-CoA), EC 2.3.1.15
   13,16,19-docosatrienoyl-CoA + sn-glycerol-3-phosphate -> 1-acylglycerol-3P-13,16,19-doco + CoA  (cytosol)
   Genes: Gpam or Gpat3 or Gpat4 or Gpat2
   Evidence: PMID 12573444, 17170135, 17389595

52. glycerol-3-phosphate 1-O-acyltransferase (10,13,16,19-docosatetraenoyl-CoA), EC 2.3.1.15
   10,13,16,19-docosatetraenoyl-CoA + sn-glycerol-3-phosphate -> 1-acylglycerol-3P-10,13,16,19-doco + CoA  (cytosol)
   Genes: Gpam or Gpat3 or Gpat4 or Gpat2
   Evidence: PMID 12573444, 17170135, 17389595

53. glycerol-3-phosphate 1-O-acyltransferase (12,15,18,21-tetracosatetraenoyl-CoA), EC 2.3.1.15
   12,15,18,21-tetracosatetraenoyl-CoA + sn-glycerol-3-phosphate -> 1-acylglycerol-3P-12,15,18,21-tetra + CoA  (cytosol)
   Genes: Gpam or Gpat3 or Gpat4 or Gpat2
   Evidence: PMID 12573444, 17170135, 17389595

54. glycerol-3-phosphate 1-O-acyltransferase (linoleoyl-CoA), EC 2.3.1.15
   linoleoyl-CoA + sn-glycerol-3-phosphate -> 1-acylglycerol-3P-lin + CoA  (cytosol)
   Genes: Gpam or Gpat3 or Gpat4 or Gpat2
   Evidence: PMID 12573444, 17170135, 17389595

55. glycerol-3-phosphate 1-O-acyltransferase (gamma-linolenoyl-CoA), EC 2.3.1.15
   gamma-linolenoyl-CoA + sn-glycerol-3-phosphate -> 1-acylglycerol-3P-gamma-lin + CoA  (cytosol)
   Genes: Gpam or Gpat3 or Gpat4 or Gpat2
   Evidence: PMID 12573444, 17170135, 17389595

56. glycerol-3-phosphate 1-O-acyltransferase (dihomo-gamma-linolenoyl-CoA), EC 2.3.1.15
   dihomo-gamma-linolenoyl-CoA + sn-glycerol-3-phosphate -> 1-acylglycerol-3P-dihomo-gamma + CoA  (cytosol)
   Genes: Gpam or Gpat3 or Gpat4 or Gpat2
   Evidence: PMID 12573444, 17170135, 17389595

57. glycerol-3-phosphate 1-O-acyltransferase (arachidonyl-CoA), EC 2.3.1.15
   arachidonoyl-CoA + sn-glycerol-3-phosphate -> 1-acylglycerol-3P-arach + CoA  (cytosol)
   Genes: Gpam or Gpat3 or Gpat4 or Gpat2
   Evidence: PMID 12573444, 17170135, 17389595

58. glycerol-3-phosphate 1-O-acyltransferase ((7Z,10Z,13Z,16Z)-docosatetraenoyl-CoA), EC 2.3.1.15
   (7Z,10Z,13Z,16Z)-docosatetraenoyl-CoA + sn-glycerol-3-phosphate -> 1-acylglycerol-3P-7,10,13,16-docosa + CoA  (cytosol)
   Genes: Gpam or Gpat3 or Gpat4 or Gpat2
   Evidence: PMID 12573444, 17170135, 17389595

59. glycerol-3-phosphate acyltransferase, EC 2.3.1.15
   (9Z,12Z,15Z,18Z)-tetracosatetraenoyl-CoA + sn-glycerol-3-phosphate -> 1-acylglycerol-3P-9,12,15,18-tetraco + CoA  (cytosol)
   Genes: Gpam or Gpat3 or Gpat4 or Gpat2
   Evidence: PMID 12573444, 17170135, 17389595

60. glycerol-3-phosphate acyltransferase, EC 2.3.1.15
   (6Z,9Z,12Z,15Z,18Z)-tetracosapentaenoyl-CoA + sn-glycerol-3-phosphate -> 1-acylglycerol-3P-6,9,12,15,18-tetraco + CoA  (cytosol)
   Genes: Gpam or Gpat3 or Gpat4 or Gpat2
   Evidence: PMID 12573444, 17170135, 17389595

61. glycerol-3-phosphate acyltransferase, EC 2.3.1.15
   (4Z,7Z,10Z,13Z,16Z)-docosapentaenoyl-CoA + sn-glycerol-3-phosphate -> 1-acylglycerol-3P-4,7,10,13,16-docosa + CoA  (cytosol)
   Genes: Gpam or Gpat3 or Gpat4 or Gpat2
   Evidence: PMID 12573444, 17170135, 17389595

62. glycerol-3-phosphate 1-O-acyltransferase ((11Z,14Z)-eicosadienoyl-CoA), EC 2.3.1.15
   (11Z,14Z)-eicosadienoyl-CoA + sn-glycerol-3-phosphate -> 1-acylglycerol-3P-11,14-eicosa + CoA  (cytosol)
   Genes: Gpam or Gpat3 or Gpat4 or Gpat2
   Evidence: PMID 12573444, 17170135, 17389595

63. glycerol-3-phosphate 1-O-acyltransferase ((13Z,16Z)-docosadienoyl-CoA), EC 2.3.1.15
   (13Z,16Z)-docosadienoyl-CoA + sn-glycerol-3-phosphate -> 1-acylglycerol-3P-13,16-docosa + CoA  (cytosol)
   Genes: Gpam or Gpat3 or Gpat4 or Gpat2
   Evidence: PMID 12573444, 17170135, 17389595

64. glycerol-3-phosphate 1-O-acyltransferase (10,13,16-docosatrienoyl-CoA), EC 2.3.1.15
   10,13,16-docosatrienoyl-CoA + sn-glycerol-3-phosphate -> 1-acylglycerol-3P-10,13,16-docosa + CoA  (cytosol)
   Genes: Gpam or Gpat3 or Gpat4 or Gpat2
   Evidence: PMID 12573444, 17170135, 17389595

65. ATP:acylglycerol 3-phosphotransferase, EC 2.7.1.94
   1-acylglycerol-LD-TG1 pool + ATP -> ADP + H+ + 1-acylglycerol-3P pool  (cytosol)
   Genes: Agk

66. acyl-CoA:1-acyl-sn-glycerol-3-phosphate 2-O-acyltransferase, EC 2.3.1.51
   1-acylglycerol-3P pool + acyl-CoA pool -> CoA + phosphatidate-LD-TAG pool  (cytosol)
   Genes: Abhd5 or Agpat4 or Mboat2 or Agpat5 or Agpat3 or Agpat2 or Mboat1 or Lclat1 or Agpat1
   Evidence: PMID 16620771

67. 1,2-diacyl-sn-glycerol 3-phosphate phosphohydrolase, EC 3.1.3.4
   H2O + phosphatidate-LD-TAG pool -> 1,2-diacylglycerol-LD-TAG pool + Pi  (cytosol)
   Genes: Plpp1 or Lpin2 or Plppr2 or Plppr4 or Plppr3 or Lpin3 or Lpin1 or Plpp2 or Plpp5 or Plpp3 or Plpp4
   Evidence: PMID 15258914, 8403799

68. ATP:acylglycerol 3-phosphotransferase, EC 2.7.1.94
   1-acylglycerol-LD-PC pool + ATP -> ADP + H+ + 1-acylglycerol-3P pool  (cytosol)
   Genes: Agk

69. ATP:acylglycerol 3-phosphotransferase, EC 2.7.1.94
   1-acylglycerol-LD-PE pool + ATP -> ADP + H+ + 1-acylglycerol-3P pool  (cytosol)
   Genes: Agk

70. ATP:acylglycerol 3-phosphotransferase, EC 2.7.1.94
   1-acylglycerol-LD-PS pool + ATP -> ADP + H+ + 1-acylglycerol-3P pool  (cytosol)
   Genes: Agk

71. ATP:acylglycerol 3-phosphotransferase, EC 2.7.1.94
   1-acylglycerol-LD-PI pool + ATP -> ADP + H+ + 1-acylglycerol-3P pool  (cytosol)
   Genes: Agk

72. ATP:acylglycerol 3-phosphotransferase, EC 2.7.1.94
   1-acylglycerol-LD-SM pool + ATP -> ADP + H+ + 1-acylglycerol-3P pool  (cytosol)
   Genes: Agk

73. ethanolamine-phosphate phosphate-lyase (deaminating, EC 4.2.3.2
   ethanolamine-phosphate + H2O -> acetaldehyde + H+ + NH3 + Pi  (cytosol)
   Genes: Etnppl
   Evidence: PMID 5498429

74. Glycerone phosphate phosphohydrolase, EC 3.1.3.1
   DHAP + H2O <-> glycerone + Pi  (extracellular)
   Genes: Alpl or Alpi or Akp3
   Evidence: PMID 1730777, 3042787

75. phosphatidylcholine 2-acylhydrolase, EC 3.1.1.4
   H2O + PC-LD pool -> 2-lysolecithin pool + H+ + fatty acid pool  (lysosome)
   Genes: Pla2g10 or Pla2g3 or Pla2g4c or Pla2g4a or Pla2g2d or Pla2g12a or Pla2g5 or Pla2g2f or Pla2g4d or Plb1 or Pla2g4f or Pla2g1b or Plaat3 or Pla2g6 or Pla2g4e or Pla2g2a or Pla2g2e or Pla2g4b
   Evidence: PMID 11275266, 14744027, 7356635

76. CDPethanolamine:1-alkyl-2-acylglycerol ethanolaminephosphotransferase, EC 2.7.8.1
   1-alkyl-2-acylglycerol + CDP-ethanolamine -> 1-alkyl-2-acylglycerophosphoethanolamine + CMP + H+  (cytosol)
   Genes: Cept1 or Selenoi

Subsystem: Glycerolipid metabolism